L-threonine biosynthesis in Kosakonia oryziphila

Class: Amino-acid biosynthesis. Proteins placed by automatic annotation (unreviewed entries).

Sub-pathway: L-threonine from L-aspartate
Step 1 of 5: aspartate kinase (EC 2.7.2.4). Genes: GA0061070_101262 (A0A1C4CQQ5), GA0061070_102945 (A0A1C4F0M5)
  L-aspartate + ATP = 4-phospho-L-aspartate + ADP [RHEA:23776]
Step 1 of 5: aspartate kinase (EC 2.7.2.4); homoserine dehydrogenase (EC 1.1.1.3). Genes: GA0061070_100191 (A0A1C3YZ26), GA0061070_10583 (A0A1C4G9L0)
  L-aspartate + ATP = 4-phospho-L-aspartate + ADP [RHEA:23776]
  L-homoserine + NAD(+) = L-aspartate 4-semialdehyde + NADH + H(+) [RHEA:15757]
  L-homoserine + NADP(+) = L-aspartate 4-semialdehyde + NADPH + H(+) [RHEA:15761]
Step 2 of 5: aspartate-semialdehyde dehydrogenase (EC 1.2.1.11). Genes: asd (GA0061070_101359, A0A1C4CX39)
  L-aspartate 4-semialdehyde + phosphate + NADP(+) = 4-phospho-L-aspartate + NADPH + H(+) [RHEA:24284]
Step 4 of 5: homoserine kinase (EC 2.7.1.39). Genes: thrB (GA0061070_100192, A0A1C3YYU5)
  L-homoserine + ATP = O-phospho-L-homoserine + ADP + H(+) [RHEA:13985]
Step 5 of 5: threonine synthase (EC 4.2.3.1). Genes: GA0061070_100193 (A0A1C3YZ12)
  O-phospho-L-homoserine + H2O = L-threonine + phosphate [RHEA:10840]
